Organism: Rattus norvegicus (translated from human by orthology)

Regulation collected from pathway and interaction resources:
Binding partners, no direction known: A6IC52 [HINT, SPIKE; PMID 15199122, 33961781, 17145710]; Ash2l [HINT, SPIKE; PMID 15199122, 33961781, 17145710]; Irf2 [HINT, InnateDB; PMID 21903422, 30833792]; Kmt2a [HINT, HPRD, SPIKE; PMID 15199122, 33961781, 17145710]; Nudcd3 [HINT, IntAct; PMID 33961781, 25036637]

Target: Hcfc2
Identifier: Q5RKG2
Protein name: Host cell factor 2